Organism: Nitrospira japonica. Proteins placed by automatic annotation (unreviewed entries).

Sub-pathway: glycine from L-serine
Step 1 of 1: glycine hydroxymethyltransferase (EC 2.1.2.1). Genes: glyA (NSJP_1220, A0A1W1I318)
  (6R)-5,10-methylene-5,6,7,8-tetrahydrofolate + glycine + H2O = (6S)-5,6,7,8-tetrahydrofolate + L-serine [RHEA:15481]

Pathway: glycine biosynthesis (amino-acid biosynthesis) in Nitrospira japonica.
